Organism: Rosa multiflora
Source: RmultifloraCyc enzyme list, placed on PMN pathways by enzyme name (computationally predicted pathway/genome database)

Steps:
1. ATP + UTP + L-glutamine + H2O => 2 H+ + ADP + phosphate + CTP + L-glutamate (EC 6.3.4.2)
   enzyme: CTP synthetase, encoded by RMU_SC0022228.1_G000001, RMU_SC0001514.1_G000012, RMU_SC0001865.1_G000001, RMU_SC0038379.1_G000001, RMU_SC0011329.1_G000002, RMU_SC0004581.1_G000001
2. 2 H2O + CTP => 2 H+ + 2 phosphate + CMP (EC 3.6.1.5)
   no enzyme is linked to this step in the database
3. 2 H2O + UTP => 2 H+ + 2 phosphate + UMP (EC 3.6.1.5)
   no enzyme is linked to this step in the database

Genes (6): RMU_SC0022228.1_G000001, RMU_SC0001514.1_G000012, RMU_SC0001865.1_G000001, RMU_SC0038379.1_G000001, RMU_SC0011329.1_G000002, RMU_SC0004581.1_G000001

Pathway name: UTP and CTP dephosphorylation II

Identifier: PWY-7177
Synonyms: pyrimidine nucleotides dephosphorylation
Pathway class: UTP and CTP Dephosphorylation
Evidence in the reference record: computational

Summary (from the reference record of this pathway):
The key enzyme of this pathway is apyrase (EC 3.6.1.5, apyrase). Apyrases are active against both di- and triphosphate nucleotides (NDPs and NTPs) and hydrolyze NTPs to nucleotide monophosphates (NMPs) in two distinct successive phosphate-releasing steps, with NDPs as intermediates. They are widely distributed in eukaryotic cells from yeast [PMID 10409709] to mammals [PMID 9556635], but similar enzymes have also been reported in bacteria [PMID 15576788]. They differ from ATPases, which specifically hydrolyze ATP, by hydrolyzing both ATP and ADP (although the relative rates of ATP and ADP hydrolysis differ depending on the species) [PMID 8611638]. Apyrases can be divided into ecto-apyrases, in which the catalytic domain is outside the cell [PMID 7721538], and endo-apyrases, with the catalytic site inside the cell [PMID 8611638]. Ecto-apyrases participate in neurotransmission, blood platelet aggregation, and pressure regulation. Endo-apyrases are involved in protein glycosylation and sugar level control and in regulation of membrane integrity. Apyrases are well studied in lower [PMID 8703025, 10409709, 12686557] and higher eukaryotes [PMID 9364474, 11985621, 15122917, 16752921], and less so in plants [PMID 8579614, 17434987]. They appear to be absent from bacteria and archaea. Apyrases are involved in many functions, and the pathway may be utilized in different capacities depending on specific cases. One case that has been studied involves protein and lipid glycosylation within the Golgi apparatus. NDP-sugars are synthesized in the cytosol and translocated into the Golgi lumen via specific membrane carriers. After transfer of sugar residues to proteins and lipids by galactosyltransferases, the resulting NDPs is likely hydrolyzed by the apyrases to NMPs. In this way, the NDPs, which are highly inhibitory to galactosyltransferases, do not accumulate in the lumen of the Golgi apparatus. The NMPs then exit the Golgi lumen by exchange with new cytosolic NDP-sugars via an anti-porter [PMID 9204706, 10409709].
